A KEGG organism pathway
Organism: Pseudomonas chlororaphis PA23 (Prokaryotes > Bacteria > other Gammaproteobacteria > Pseudomonas)
Genes are placed on KEGG's reference pathway by orthology. The organism may not use every step.

Reaction sequence 1:
(1) Betaine => N,N-Dimethylglycine. Betaine + NADH + H+ + Oxygen <=> N,N-Dimethylglycine + NAD+ + Formaldehyde + H2O (R13016, EC 1.14.13.251). Catalysed by glycine betaine monooxygenase A: EY04_31925; glycine betaine monooxygenase B: EY04_31930.
(2) N,N-Dimethylglycine => Sarcosine. N,N-Dimethylglycine + 2 Oxidized ferredoxin + H2O <=> Sarcosine + Formaldehyde + 2 Reduced ferredoxin + 2 H+ (R13028, EC 1.5.7.3). Catalysed by N,N-dimethylglycine/sarcosine dehydrogenase: EY04_31905; N,N-dimethylglycine/sarcosine dehydrogenase ferredoxin subunit: EY04_31910; N,N-dimethylglycine/sarcosine catabolism electron transfer flavoprotein subunit alpha: EY04_31915; N,N-dimethylglycine/sarcosine catabolism electron transfer flavoprotein subunit beta: EY04_31920.
(3) Sarcosine => Glycine. Sarcosine + H2O + Oxygen <=> Glycine + Formaldehyde + Hydrogen peroxide (R00610, EC 1.5.3.1). Catalysed by sarcosine oxidase: EY04_10765; sarcosine oxidase, subunit alpha: EY04_31980; sarcosine oxidase, subunit beta: EY04_31970; sarcosine oxidase, subunit delta: EY04_31975; sarcosine oxidase, subunit gamma: EY04_31985. Alternatively: Sarcosine + Tetrahydrofolate + Oxygen <=> Glycine + 5,10-Methylenetetrahydrofolate + Hydrogen peroxide (R12967, EC 1.5.3.24). Catalysed by sarcosine oxidase, subunit alpha: EY04_31980; sarcosine oxidase, subunit beta: EY04_31970; sarcosine oxidase, subunit delta: EY04_31975; sarcosine oxidase, subunit gamma: EY04_31985. Alternatively: Sarcosine + 2 Oxidized ferredoxin + H2O <=> Glycine + Formaldehyde + 2 Reduced ferredoxin + 2 H+ (R13029, EC 1.5.7.3). Catalysed by N,N-dimethylglycine/sarcosine dehydrogenase: EY04_31905; N,N-dimethylglycine/sarcosine dehydrogenase ferredoxin subunit: EY04_31910; N,N-dimethylglycine/sarcosine catabolism electron transfer flavoprotein subunit alpha: EY04_31915; N,N-dimethylglycine/sarcosine catabolism electron transfer flavoprotein subunit beta: EY04_31920.
(4) Glycine <=> L-Serine. 5,10-Methylenetetrahydrofolate + Glycine + H2O <=> Tetrahydrofolate + L-Serine (R00945, EC 2.1.2.1). Catalysed by glycine hydroxymethyltransferase: glyA (EY04_25500), glyA (EY04_27160), glyA (EY04_31965).
(5) L-Serine => Pyruvate. L-Serine <=> Pyruvate + Ammonia (R00220, EC 4.3.1.17, 4.3.1.19). Catalysed by L-serine dehydratase: EY04_04310, EY04_23530, EY04_31820; threonine dehydratase: EY04_31140; L-serine/L-threonine ammonia-lyase: EY04_12820.

Reaction sequence 2:
(1) L-Aspartate => 4-Phospho-L-aspartate. ATP + L-Aspartate <=> ADP + 4-Phospho-L-aspartate (R00480, EC 2.7.2.4). Catalysed by aspartate kinase: EY04_22850.
(2) 4-Phospho-L-aspartate => L-Aspartate 4-semialdehyde. L-Aspartate 4-semialdehyde + Orthophosphate + NADP+ <=> 4-Phospho-L-aspartate + NADPH + H+ (R02291, EC 1.2.1.11). Catalysed by aspartate-semialdehyde dehydrogenase: EY04_09700.
(3) L-Aspartate 4-semialdehyde <=> L-Homoserine. L-Homoserine + NAD+ <=> L-Aspartate 4-semialdehyde + NADH + H+ (R01773, EC 1.1.1.3). Catalysed by homoserine dehydrogenase: EY04_04865. Alternatively: L-Homoserine + NADP+ <=> L-Aspartate 4-semialdehyde + NADPH + H+ (R01775, EC 1.1.1.3). Catalysed by homoserine dehydrogenase: EY04_04865.
(4) L-Homoserine => O-Phospho-L-homoserine. ATP + L-Homoserine <=> ADP + O-Phospho-L-homoserine (R01771, EC 2.7.1.39). Catalysed by phosphoserine / homoserine phosphotransferase: thrH (EY04_08900); homoserine kinase type II: EY04_29095.
(5) O-Phospho-L-homoserine => L-Threonine. O-Phospho-L-homoserine + H2O <=> L-Threonine + Orthophosphate (R01466, EC 4.2.3.1). Catalysed by threonine synthase: EY04_04870.

Reaction sequence 3:
(1) 3-Phospho-D-glycerate <=> 3-Phosphonooxypyruvate. 3-Phospho-D-glycerate + NAD+ <=> 3-Phosphonooxypyruvate + NADH + H+ (R01513, EC 1.1.1.95). Catalysed by D-3-phosphoglycerate dehydrogenase / 2-oxoglutarate reductase: EY04_12415, EY04_31105.
(2) 3-Phosphonooxypyruvate <=> O-Phospho-L-serine. O-Phospho-L-serine + 2-Oxoglutarate <=> 3-Phosphonooxypyruvate + L-Glutamate (R04173, EC 2.6.1.52). Catalysed by phosphoserine aminotransferase: EY04_21885.
(3) O-Phospho-L-serine => L-Serine. O-Phospho-L-serine + H2O <=> L-Serine + Orthophosphate (R00582, EC 3.1.3.3). Catalysed by phosphoserine phosphatase: EY04_02075; phosphoserine / homoserine phosphotransferase: thrH.

Reaction sequence 4:
(1) Choline => Betaine aldehyde. Choline + Acceptor <=> Betaine aldehyde + Reduced acceptor (R01025, EC 1.1.99.1). Catalysed by choline dehydrogenase: EY04_31785.
(2) Betaine aldehyde => Betaine. Betaine aldehyde + NAD+ + H2O <=> Betaine + NADH + 2 H+ (R02565, EC 1.2.1.8). Catalysed by betaine-aldehyde dehydrogenase: EY04_24520, EY04_31790. Alternatively: Betaine aldehyde + NADP+ + H2O <=> Betaine + NADPH + 2 H+ (R02566, EC 1.2.1.8). Catalysed by betaine-aldehyde dehydrogenase: EY04_24520, EY04_31790.

Reaction sequence 5:
(1) Glycine + Lipoylprotein <=> [Protein]-S8-aminomethyldihydrolipoyllysine + CO2 (R03425, EC 1.4.4.2). Catalysed by glycine cleavage system P protein (glycine dehydrogenase): EY04_23525, EY04_30930.
(2) [Protein]-S8-aminomethyldihydrolipoyllysine + Tetrahydrofolate <=> Dihydrolipoylprotein + 5,10-Methylenetetrahydrofolate + Ammonia (R04125, EC 2.1.2.10). Catalysed by glycine cleavage system T protein (aminomethyltransferase): gcvT (EY04_23535), EY04_30905.
(3) Dihydrolipoylprotein => Lipoylprotein. Dihydrolipoylprotein + NAD+ <=> Lipoylprotein + NADH + H+ (R03815, EC 1.8.1.4). Catalysed by dihydrolipoyl dehydrogenase: EY04_08165, EY04_11455, EY04_29685.
(4) From the substrate of step 2: Glycine + Tetrahydrofolate => Ammonia + 5,10-Methylenetetrahydrofolate. Glycine + Tetrahydrofolate + NAD+ <=> 5,10-Methylenetetrahydrofolate + Ammonia + CO2 + NADH + H+ (R01221, EC 1.4.1.27). Catalysed by glycine cleavage system P protein (glycine dehydrogenase): EY04_23525, EY04_30930; dihydrolipoyl dehydrogenase: EY04_08165, EY04_11455, EY04_29685; glycine cleavage system T protein (aminomethyltransferase): gcvT, EY04_30905; glycine cleavage system H protein: EY04_23520, EY04_30910.

Reaction sequence 6:
(1) L-Serine + L-Homocysteine => L-Cystathionine. L-Serine + L-Homocysteine <=> L-Cystathionine + H2O (R01290, EC 4.2.1.22). Catalysed by cystathionine beta-synthase: EY04_08225.
(2) L-Cystathionine <=> L-Cysteine. L-Cystathionine + H2O <=> L-Cysteine + Ammonia + 2-Oxobutanoate (R01001, EC 4.4.1.1). Catalysed by cystathionine gamma-lyase: EY04_08220.

Further reactions:
  L-Aspartate 4-semialdehyde => L-2,4-Diaminobutanoate. L-Glutamate + L-Aspartate 4-semialdehyde <=> 2-Oxoglutarate + L-2,4-Diaminobutanoate (R06977, EC 2.6.1.76). Catalysed by diaminobutyrate-2-oxoglutarate transaminase: EY04_15725, EY04_21185.
  L-Threonine <=> Glycine. L-Threonine <=> Glycine + Acetaldehyde (R00751, EC 4.1.2.48). Catalysed by threonine aldolase: EY04_22860, EY04_31955.
  Aminoacetone => Methylglyoxal. Aminoacetone + H2O + Oxygen <=> Methylglyoxal + Ammonia + Hydrogen peroxide (R02529, EC 1.4.3.4). Catalysed by monoamine oxidase: EY04_15470.
  Glycine => Guanidinoacetate. L-Arginine + Glycine <=> L-Ornithine + Guanidinoacetate (R00565, EC 2.1.4.1). Catalysed by glycine amidinotransferase: EY04_08050.
  Glycine <=> L-Allothreonine. L-Allothreonine <=> Glycine + Acetaldehyde (R06171, EC 4.1.2.48). Catalysed by threonine aldolase: EY04_22860, EY04_31955.
  L-Allothreonine => L-2-Amino-3-oxobutanoic acid. L-Allothreonine + NADP+ <=> L-2-Amino-3-oxobutanoic acid + NADPH + H+ (R10851, EC 1.1.1.381). Catalysed by 3-hydroxy acid dehydrogenase / malonic semialdehyde reductase: EY04_02355.
  L-Threonine => 2-Oxobutanoate. L-Threonine <=> 2-Oxobutanoate + Ammonia (R00996, EC 4.3.1.19). Catalysed by threonine dehydratase: EY04_31140; L-serine/L-threonine ammonia-lyase: EY04_12820.
  L-Serine <=> D-Serine (R00589, EC 5.1.1.10). Catalysed by amino-acid racemase: EY04_13445.
  D-Serine <=> Pyruvate. D-Serine <=> Pyruvate + Ammonia (R00221, EC 4.3.1.18). Catalysed by D-serine dehydratase: EY04_11015.
  L-Serine => L-Cysteine. L-Serine + Hydrogen sulfide <=> L-Cysteine + H2O (R00891, EC 4.2.1.22). Catalysed by cystathionine beta-synthase: EY04_08225.
  L-Serine => Phosphatidylserine. CDP-diacylglycerol + L-Serine <=> CMP + Phosphatidylserine (R01800, EC 2.7.8.8). Catalysed by CDP-diacylglycerol---serine O-phosphatidyltransferase: pssA (EY04_16520); CDP-diacylglycerol---serine O-phosphatidyltransferase: EY04_26610.
  L-Serine => L-Tryptophan. L-Serine + Indoleglycerol phosphate <=> L-Tryptophan + D-Glyceraldehyde 3-phosphate + H2O (R02722, EC 4.2.1.20). Catalysed by tryptophan synthase alpha chain: trpA (EY04_29310); tryptophan synthase beta chain: EY04_29305.
  D-Glycerate <=> Hydroxypyruvate. D-Glycerate + NAD+ <=> Hydroxypyruvate + NADH + H+ (R01388, EC 1.1.1.29, 1.1.1.81). Catalysed by glycerate dehydrogenase: EY04_25945; glyoxylate/hydroxypyruvate/2-ketogluconate reductase: EY04_04370; glyoxylate/hydroxypyruvate reductase: EY04_15850, EY04_21000.
  D-Glycerate <=> Hydroxypyruvate. D-Glycerate + NADP+ <=> Hydroxypyruvate + NADPH + H+ (R01392, EC 1.1.1.79, 1.1.1.81). Catalysed by glyoxylate/hydroxypyruvate/2-ketogluconate reductase: EY04_04370; glyoxylate/hydroxypyruvate reductase: EY04_15850, EY04_21000.
  D-Glycerate => 2-Phospho-D-glycerate. D-Glycerate + ATP <=> 2-Phospho-D-glycerate + ADP (R08572, EC 2.7.1.165). Catalysed by glycerate 2-kinase: EY04_16770; glycerate 2-kinase: EY04_07995.
  2-Phospho-D-glycerate <=> 3-Phospho-D-glycerate (R01518, EC 5.4.2.12). Catalysed by 2,3-bisphosphoglycerate-independent phosphoglycerate mutase: EY04_01230.

The pathway described above: Glycine, serine and threonine metabolism - Pseudomonas chlororaphis PA23
KEGG pathway pch00260
Class: Metabolism > Amino acid metabolism

Modules complete in this genome:
  Serine biosynthesis, glycerate-3P => serine (M00020)
  Cysteine biosynthesis, homocysteine + serine => cysteine (M00338)
  Threonine biosynthesis, aspartate => homoserine => threonine (M00018)
  Betaine biosynthesis, choline => betaine (M00555)
  Glycine cleavage system (M00621)
  Betaine degradation, bacteria, betaine => pyruvate (M00975)
